Organism: Camelina sativa
Source: PlantRegMap
Method: promoter motif matches that lie in conserved elements or pass the FunTFBS conservation filter

Targets with a functional binding site (FunTFBS) (33):
Csa03g034870, Csa14g039430, Csa11g005010, Csa01g031600, Csa03g034880, Csa16g048120, Csa06g037010, Csa05g016290, Csa03g030940, Csa14g039420, Csa07g060230, Csa19g025020, Csa11g103200, Csa04g046810, Csa01g020580, Csa04g051130, Csa17g037470, Csa03g059500, Csa10g030550, Csa06g043100, Csa15g055460, Csa17g009920, Csa14g035260, Csa16g056860, Csa15g024150,
Csa08g005120, Csa20g018610, Csa15g007570, Csa17g060950, Csa16g031560, Csa17g060940, Csa12g004690, Csa10g004450

Regulon: Csa10g029280 targets
